Erythritol degradation in Rhizobium esperanzae

Class: Carbohydrate metabolism. Proteins placed by automatic annotation (unreviewed entries).

Member: L-erythrulose-1-phosphate isomerase (EC 5.3.1.33). Genes: tpiA (GGE15_000191, A0A7W6UEZ8), GGE15_006265 (A0A7W6URF4)
  L-erythrulose 1-phosphate = D-erythrulose 4-phosphate [RHEA:49588]
